Limonene and pinene degradation - Vibrio gazogenes
KEGG pathway vga00903
Organism: Vibrio gazogenes (Prokaryotes > Bacteria > other Gammaproteobacteria > Vibrio)
Projected from a reference pathway through KEGG orthologs, so not all of it need apply to this organism.
Class: Metabolism > Metabolism of terpenoids and polyketides

[Reactions]
(3S,6R)-6-Isopropenyl-3-methyl-2-oxo-oxepanone => (5R)-6-Hydroxy-5-isopropenyl-2-methylhexanoate. (3S,6R)-6-Isopropenyl-3-methyl-2-oxo-oxepanone + H2O <=> (5R)-6-Hydroxy-5-isopropenyl-2-methylhexanoate (R06391, EC 3.1.1.83). Catalysed by epsilon-lactone hydrolase: BSQ33_01620.
(4R,7R)-4-Isopropenyl-7-methyl-2-oxo-oxepanone => (3R)-6-Hydroxy-3-isopropenyl-heptanoate. (4R,7R)-4-Isopropenyl-7-methyl-2-oxo-oxepanone + H2O <=> (3R)-6-Hydroxy-3-isopropenyl-heptanoate (R06390, EC 3.1.1.83). Catalysed by epsilon-lactone hydrolase: BSQ33_01620.
(3S,6S)-6-Isopropenyl-3-methyl-2-oxo-oxepanone => (5S)-6-Hydroxy-5-isopropenyl-2-methylhexanoate. (3S,6S)-6-Isopropenyl-3-methyl-2-oxo-oxepanone + H2O <=> (5S)-6-Hydroxy-5-isopropenyl-2-methylhexanoate (R06393, EC 3.1.1.83). Catalysed by epsilon-lactone hydrolase: BSQ33_01620.
(4S,7R)-4-Isopropenyl-7-methyl-2-oxo-oxepanone => (3S)-6-Hydroxy-3-isopropenyl-heptanoate. (4S,7R)-4-Isopropenyl-7-methyl-2-oxo-oxepanone + H2O <=> (3S)-6-Hydroxy-3-isopropenyl-heptanoate (R06392, EC 3.1.1.83). Catalysed by epsilon-lactone hydrolase: BSQ33_01620.
